Polynucleobacter sp. TUM22923
=============================

Carbohydrate-active enzymes of this genome, by CAZy family (locus or protein name [GenBank protein]).
Taxonomy ID: 3022126
Lineage: cellular organisms; Bacteria; Pseudomonadati; Pseudomonadota; Betaproteobacteria; Burkholderiales; Burkholderiaceae; Polynucleobacter; unclassified Polynucleobacter
Glycoside Hydrolases (GH) in 7 proteins; GlycosylTransferases (GT) in 30 proteins; Carbohydrate Esterases (CE) in 1 proteins; Carbohydrate-Binding Modules (CBM) in 1 proteins

GH3
  TUM22923_12230 (NagZ) [BDX21902.1]
GH23
  TUM22923_06660 [BDX21345.1]
  TUM22923_17400 [BDX22419.1]
  TUM22923_03270 [BDX21006.1]
GH33
  TUM22923_05190 [BDX21198.1]
GH102
  TUM22923_01470 (fragment) [BDX20826.1]
GH103
  TUM22923_12740 [BDX21953.1]
GT2
  TUM22923_18100 [BDX22489.1]
  TUM22923_18080 [BDX22487.1]
  TUM22923_12020 [BDX21881.1]
  TUM22923_18090 (fragment) [BDX22488.1]
  TUM22923_03950 (fragment) [BDX21074.1]
  TUM22923_14180 [BDX22097.1]
  TUM22923_07000 [BDX21379.1]
  TUM22923_03960 [BDX21075.1]
GT4
  TUM22923_14150 [BDX22094.1]
  TUM22923_06880 [BDX21367.1]
  TUM22923_13700 [BDX22049.1]
GT9
  TUM22923_15500 (WaaF) [BDX22229.1]
  TUM22923_03940 [BDX21073.1]
  TUM22923_10820 [BDX21761.1]
  TUM22923_02520 (Waac1) [BDX20931.1]
GT19
  TUM22923_11100 (LpxB) [BDX21789.1]
GT28
  TUM22923_01640 (MurG) [BDX20843.1]
GT30
  TUM22923_15270 (WaaA) [BDX22206.1]
GT41
  TUM22923_01230 [BDX20802.1]
GT51
  TUM22923_02140 (MtgA) [BDX20893.1]
  TUM22923_00870 (MrcA) [BDX20766.1]
GT83
  TUM22923_12000 [BDX21879.1]
  TUM22923_10800 [BDX21759.1]
GT104
  TUM22923_12210 [BDX21900.1]
GT119
  TUM22923_17650 (MrdB) [BDX22444.1]
  TUM22923_01630 (FtsW) [BDX20842.1]
GTnc
  TUM22923_18170 [BDX22496.1]
  TUM22923_05180 [BDX21197.1]
  TUM22923_02510 [BDX20930.1]
  TUM22923_02440 [BDX20923.1]
CE11
  TUM22923_01710 (LpxC) [BDX20850.1]
CBM50
  TUM22923_09790 [BDX21658.1]